A KEGG organism pathway
Organism: Natrinema versiforme (Prokaryotes > Archaea > Methanobacteriota > Natrinema)
Genes are placed on KEGG's reference pathway by orthology. The organism may not use every step.

[Reaction sequence 1]
1) 5-Phospho-alpha-D-ribose 1-diphosphate <=> 1-(5-Phospho-D-ribosyl)-ATP. 1-(5-Phospho-D-ribosyl)-ATP + Diphosphate <=> ATP + 5-Phospho-alpha-D-ribose 1-diphosphate (R01071, EC 2.4.2.17). Catalysed by ATP phosphoribosyltransferase: FEJ81_00615.
2) 1-(5-Phospho-D-ribosyl)-ATP => Phosphoribosyl-AMP. 1-(5-Phospho-D-ribosyl)-ATP + H2O <=> Phosphoribosyl-AMP + Diphosphate (R04035, EC 3.6.1.31). Catalysed by phosphoribosyl-ATP pyrophosphohydrolase: hisE (FEJ81_01510).
3) Phosphoribosyl-AMP => 5-(5-Phospho-D-ribosylaminoformimino)-1-(5-phosphoribosyl)-imidazole-4-carboxamide. Phosphoribosyl-AMP + H2O <=> 5-(5-Phospho-D-ribosylaminoformimino)-1-(5-phosphoribosyl)-imidazole-4-carboxamide (R04037, EC 3.5.4.19). Catalysed by phosphoribosyl-AMP cyclohydrolase: hisI (FEJ81_00475).
4) 5-(5-Phospho-D-ribosylaminoformimino)-1-(5-phosphoribosyl)-imidazole-4-carboxamide <=> N-(5'-Phospho-D-1'-ribulosylformimino)-5-amino-1-(5''-phospho-D-ribosyl)-4-imidazolecarboxamide (R04640, EC 5.3.1.16). Catalysed by phosphoribosylformimino-5-aminoimidazole carboxamide ribotide isomerase: FEJ81_00335.
5) N-(5'-Phospho-D-1'-ribulosylformimino)-5-amino-1-(5''-phospho-D-ribosyl)-4-imidazolecarboxamide => D-erythro-1-(Imidazol-4-yl)glycerol 3-phosphate. N-(5'-Phospho-D-1'-ribulosylformimino)-5-amino-1-(5''-phospho-D-ribosyl)-4-imidazolecarboxamide + L-Glutamine <=> D-erythro-1-(Imidazol-4-yl)glycerol 3-phosphate + 1-(5'-Phosphoribosyl)-5-amino-4-imidazolecarboxamide + L-Glutamate (R04558, EC 4.3.2.10). Catalysed by imidazole glycerol-phosphate synthase subunit HisF: hisF (FEJ81_10695); imidazole glycerol-phosphate synthase subunit HisH: hisH (FEJ81_05430).
6) D-erythro-1-(Imidazol-4-yl)glycerol 3-phosphate => 3-(Imidazol-4-yl)-2-oxopropyl phosphate. D-erythro-1-(Imidazol-4-yl)glycerol 3-phosphate <=> 3-(Imidazol-4-yl)-2-oxopropyl phosphate + H2O (R03457, EC 4.2.1.19). Catalysed by imidazoleglycerol-phosphate dehydratase: hisB (FEJ81_00320).
7) 3-(Imidazol-4-yl)-2-oxopropyl phosphate <=> L-Histidinol phosphate. L-Histidinol phosphate + 2-Oxoglutarate <=> 3-(Imidazol-4-yl)-2-oxopropyl phosphate + L-Glutamate (R03243, EC 2.6.1.9). Catalysed by histidinol-phosphate aminotransferase: FEJ81_10065.
8) L-Histidinol phosphate => L-Histidinol. L-Histidinol phosphate + H2O <=> L-Histidinol + Orthophosphate (R03013, EC 3.1.3.15). Catalysed by histidinol-phosphatase (PHP family): FEJ81_13645.
9) L-Histidinol => L-Histidinal. L-Histidinol + NAD+ <=> L-Histidinal + NADH + H+ (R03012, EC 1.1.1.23). Catalysed by histidinol dehydrogenase: hisD (FEJ81_10240).
10) L-Histidinal => L-Histidine. L-Histidinal + H2O + NAD+ <=> L-Histidine + NADH + H+ (R01163, EC 1.1.1.23). Catalysed by histidinol dehydrogenase: hisD.

[Further reactions]
Imidazole-4-acetaldehyde => Imidazole-4-acetate. Imidazole-4-acetaldehyde + NAD+ + H2O <=> Imidazole-4-acetate + NADH + H+ (R04065, EC 1.2.1.3). Catalysed by aldehyde dehydrogenase (NAD+): FEJ81_08050, FEJ81_13460, FEJ81_16390, FEJ81_17325, FEJ81_21220, FEJ81_21490.

This pathway is Histidine metabolism - Natrinema versiforme.
KEGG pathway nvr00340
Class: Metabolism > Amino acid metabolism

[Modules complete in this genome]
Histidine biosynthesis, PRPP => histidine (M00026)
